One subsystem of Aeromonas_bestiarum_S19_bc19_testmultiplegenomes (TheMEMOLab/SalmonMicrobialGenomeAtlas_SMGA), a genome-scale metabolic model of Aeromonas bestiarum: 3 reactions and 4 genes.

reaction | equation | compartment | EC | gene rule | PMID
Superoxide Dismutase | 2 H+ + 2 superoxide => Hydrogen peroxide + O2 | cytosol | 1.15.1.1 | Aeromonas_bestiarum_S19_bc19__testmultiplegenomes.RAST.CDS.2179 or Aeromonas_bestiarum_S19_bc19__testmultiplegenomes.RAST.CDS.3178 | -
hydrogen peroxide reductase (thioredoxin) | Hydrogen peroxide + Reduced thioredoxin => 2 H2O + Oxidized thioredoxin | cytosol | 1.11.1.15, 1.11.1.16 | Aeromonas_bestiarum_S19_bc19__testmultiplegenomes.RAST.CDS.822 | -
Hydrogen-Peroxide:Hydrogen-Peroxide Oxidoreductase Ec:1.11.1.6 | 2 Hydrogen peroxide => 2 H2O + O2 | cytosol | - | Aeromonas_bestiarum_S19_bc19__testmultiplegenomes.RAST.CDS.1411 | -

Subsystem: ROS detoxification